Purine salvage in Ferriphaselus amnicola OYT1

Genome GCF_000974685.2 (Betaproteobacteria); 3 of 5 orthologous groups present.

- XapA, Purine nucleoside phosphorylase (COG0005; EC 2.4.2.1): OYT1_RS04590 (WP_062626974.1, 296 aa), OYT1_RS05435 (WP_062627660.1, 248 aa)
  (1) a purine D-ribonucleoside + phosphate = a purine nucleobase + alpha-D-ribose 1-phosphate. (2) a purine 2'-deoxy-D-ribonucleoside + phosphate = a purine nucleobase + 2-deoxy-alpha-D-ribose 1-phosphate
- Apt, Adenine/guanine phosphoribosyltransferases (COG0503; EC 2.4.2.7): OYT1_RS04600 (WP_062626976.1, 175 aa)
  AMP + diphosphate = 5-phospho-alpha-D-ribose 1-diphosphate + adenine
- HptA, Hypoxanthine-guanine phosphoribosyltransferase (COG0634; EC 2.4.2.8): OYT1_RS05430 (WP_062627659.1, 183 aa)
  IMP + diphosphate = hypoxanthine + 5-phospho-alpha-D-ribose 1-diphosphate
Not found in this genome: DeoD (COG0813), Hpt1 (COG2236)
